Sprr2l1
Organism: Rattus norvegicus (translated from human by orthology)
Evidence: text mining, prediction, high-throughput screens or automatic expansion of pathway diagrams; not curated as such by hand
Identifier: A0A0G2JWA0

Text-mined or predicted regulation:
1. A0A8I5ZW83 induces transcription of Sprr2l1 [GEREDB; PMID 14647409]
2. Gli2 represses transcription of Sprr2l1 [TFactS, DoRothEA confidence D; PMID 14691458]
3. Jun (Transcription factor Jun) represses transcription of Sprr2l1 [ExTRI, GEREDB, RegNetwork, TRED, DoRothEA confidence D; PMID 9129155]
4. Transcription factors without a cited paper, each regulates transcription of Sprr2l1: A0A8I5ZMQ8, Foxa1, Gata2, Gata3, Runx1, Tal1, Tfap2c [PAZAR, DoRothEA confidence D]; Fos [JASPAR, PAZAR, DoRothEA confidence C]; Nfkb1, Pou2f1 [RegNetwork, TRED, DoRothEA confidence D]
5. Transcription factors without a cited paper, each induces transcription of Sprr2l1: Sp1 [TFactS, TRRD, DoRothEA confidence D]